One subsystem of Photobacterium_phosphoreum_MAG_03_testmultiplegenomes (TheMEMOLab/SalmonMicrobialGenomeAtlas_SMGA), a genome-scale metabolic model of Photobacterium phosphoreum: 12 reactions and 12 genes.
The model file names no subsystems; reactions are grouped by the subsystem or pathway that their identifiers have in BiGG, VMH, KEGG or MetaCyc, so a group may be only a fragment of its pathway.

- 2 Acetyl-CoA -> CoA + Acetoacetyl-CoA in the cytosol. Acetyl CoA acetyl CoA C acetyltransferase (EC 2.3.1.9), encoded by Photobacterium_phosphoreum_MAG_03__testmultiplegenomes.RAST.CDS.1708 or (Photobacterium_phosphoreum_MAG_03__testmultiplegenomes.RAST.CDS.361 or Photobacterium_phosphoreum_MAG_03__testmultiplegenomes.RAST.CDS.360 or Photobacterium_phosphoreum_MAG_03__testmultiplegenomes.RAST.CDS.1708 or Photobacterium_phosphoreum_MAG_03__testmultiplegenomes.RAST.CDS.3329 or Photobacterium_phosphoreum_MAG_03__testmultiplegenomes.RAST.CDS.1865).
- NAD+ + (S)-3-Hydroxybutanoyl-CoA <-> H+ + NADH + Acetoacetyl-CoA in the cytosol. S 3 Hydroxybutanoyl CoA NAD plus oxidoreductase (EC 1.1.1.211, 1.1.1.35), encoded by (Photobacterium_phosphoreum_MAG_03__testmultiplegenomes.RAST.CDS.359 or Photobacterium_phosphoreum_MAG_03__testmultiplegenomes.RAST.CDS.257 or Photobacterium_phosphoreum_MAG_03__testmultiplegenomes.RAST.CDS.1864 or Photobacterium_phosphoreum_MAG_03__testmultiplegenomes.RAST.CDS.3330) or (Photobacterium_phosphoreum_MAG_03__testmultiplegenomes.RAST.CDS.3330 or Photobacterium_phosphoreum_MAG_03__testmultiplegenomes.RAST.CDS.257 or Photobacterium_phosphoreum_MAG_03__testmultiplegenomes.RAST.CDS.1864 or Photobacterium_phosphoreum_MAG_03__testmultiplegenomes.RAST.CDS.359).
- H+ + FAD + Palmitoyl-CoA (n-C16:0CoA) <-> FADH2 + Trans-Hexadec-2-enoyl-CoA in the cytosol. Palmitoyl CoA oxygen 2 oxidoreductase (EC 1.3.3.6, 1.3.8.9, 1.3.99.-), encoded by Photobacterium_phosphoreum_MAG_03__testmultiplegenomes.RAST.CDS.3589 or (Photobacterium_phosphoreum_MAG_03__testmultiplegenomes.RAST.CDS.4400 or Photobacterium_phosphoreum_MAG_03__testmultiplegenomes.RAST.CDS.66).
- H+ + FAD + Glutaryl-CoA mitochondria -> CO2 + FADH2 + Crotonoyl-CoA in the cytosol. Glutaryl CoA acceptor 2 3 oxidoreductase decarboxylating (EC 1.3.99.7), encoded by Photobacterium_phosphoreum_MAG_03__testmultiplegenomes.RAST.CDS.3589.
- FADH2 + Crotonoyl-CoA -> H+ + FAD + Butanoyl-CoA in the cytosol. Butanoyl CoA oxygen 2 oxidoreductase (EC 1.3.3.6, 1.3.8.1, 1.3.99.-), encoded by Photobacterium_phosphoreum_MAG_03__testmultiplegenomes.RAST.CDS.3589.
- (S)-3-Hydroxybutanoyl-CoA -> H2O + Crotonoyl-CoA in the cytosol. S 3 Hydroxybutanoyl CoA hydro lyase (EC 4.2.1.-, 4.2.1.17, 4.2.1.55), encoded by Photobacterium_phosphoreum_MAG_03__testmultiplegenomes.RAST.CDS.3330 or Photobacterium_phosphoreum_MAG_03__testmultiplegenomes.RAST.CDS.1864 or Photobacterium_phosphoreum_MAG_03__testmultiplegenomes.RAST.CDS.257 or Photobacterium_phosphoreum_MAG_03__testmultiplegenomes.RAST.CDS.359.
- (S)-3-Hydroxybutanoyl-CoA <-> 3hbcoa_R in the cytosol. S 3 Hydroxybutanoyl CoA 3 epimerase (EC 5.1.2.3), encoded by Photobacterium_phosphoreum_MAG_03__testmultiplegenomes.RAST.CDS.257 or Photobacterium_phosphoreum_MAG_03__testmultiplegenomes.RAST.CDS.1864 or Photobacterium_phosphoreum_MAG_03__testmultiplegenomes.RAST.CDS.359 or Photobacterium_phosphoreum_MAG_03__testmultiplegenomes.RAST.CDS.3330.
- H+ + FAD + Octanoyl-CoA (n-C8:0CoA) <-> FADH2 + Trans-Oct-2-enoyl-CoA in the cytosol. Octanoyl CoA oxygen 2 oxidoreductase (EC 1.3.3.6, 1.3.99.-, 1.3.99.13), encoded by Photobacterium_phosphoreum_MAG_03__testmultiplegenomes.RAST.CDS.3589 or (Photobacterium_phosphoreum_MAG_03__testmultiplegenomes.RAST.CDS.66 or Photobacterium_phosphoreum_MAG_03__testmultiplegenomes.RAST.CDS.4400).
- H+ + FAD + Dodecanoyl-CoA (n-C12:0CoA) <-> FADH2 + Trans-Dodec-2-enoyl-CoA in the cytosol. Lauroyl CoA acceptor 2 3 oxidoreductase (EC 1.3.3.6, 1.3.99.-, 1.3.99.13), encoded by Photobacterium_phosphoreum_MAG_03__testmultiplegenomes.RAST.CDS.3589.
- H+ + FAD + Tetradecanoyl-CoA (n-C14:0CoA) <-> FADH2 + Trans-Tetradec-2-enoyl-CoA in the cytosol. Tetradecanoyl CoA acceptor 2 3 oxidoreductase (EC 1.3.3.6, 1.3.99.-, 1.3.99.13), encoded by Photobacterium_phosphoreum_MAG_03__testmultiplegenomes.RAST.CDS.3589 or (Photobacterium_phosphoreum_MAG_03__testmultiplegenomes.RAST.CDS.4400 or Photobacterium_phosphoreum_MAG_03__testmultiplegenomes.RAST.CDS.66).
- H+ + FAD + Hexanoyl-CoA (n-C6:0CoA) <-> FADH2 + Trans-Hex-2-enoyl-CoA in the cytosol. Hexanoyl CoA acceptor 2 3 oxidoreductase (EC 1.3.3.6, 1.3.8.1, 1.3.99.-), encoded by Photobacterium_phosphoreum_MAG_03__testmultiplegenomes.RAST.CDS.3589 or (Photobacterium_phosphoreum_MAG_03__testmultiplegenomes.RAST.CDS.66 or Photobacterium_phosphoreum_MAG_03__testmultiplegenomes.RAST.CDS.4400).
- H+ + FAD + Decanoyl-CoA (n-C10:0CoA) <-> FADH2 + Trans-Dec-2-enoyl-CoA in the cytosol. Decanoyl CoA acceptor 2 3 oxidoreductase (EC 1.3.3.6, 1.3.99.-, 1.3.99.13), encoded by Photobacterium_phosphoreum_MAG_03__testmultiplegenomes.RAST.CDS.3589 or (Photobacterium_phosphoreum_MAG_03__testmultiplegenomes.RAST.CDS.4400 or Photobacterium_phosphoreum_MAG_03__testmultiplegenomes.RAST.CDS.66).

Subsystem: Fatty Acid Degradation